A KEGG organism pathway
Organism: Achromobacter insolitus (Prokaryotes > Bacteria > Betaproteobacteria > Achromobacter)
Genes are placed on KEGG's reference pathway by orthology. The organism may not use every step.

[Reaction sequence 1]
Step 1: D-Glucose 1-phosphate => dTDP-glucose. dTTP + D-Glucose 1-phosphate <=> Diphosphate + dTDP-glucose (R02328, EC 2.7.7.24). Catalysed by glucose-1-phosphate thymidylyltransferase: BUW96_24810.
Step 2: dTDP-glucose => dTDP-4-oxo-6-deoxy-D-glucose. dTDP-glucose <=> dTDP-4-oxo-6-deoxy-D-glucose + H2O (R06513, EC 4.2.1.46). Catalysed by dTDP-glucose 4,6-dehydratase: BUW96_24785.
Step 3: dTDP-4-oxo-6-deoxy-D-glucose <=> dTDP-4-dehydro-beta-L-rhamnose (R06514, EC 5.1.3.13). Catalysed by dTDP-4-dehydrorhamnose 3,5-epimerase: BUW96_24585.
Step 4: dTDP-4-dehydro-beta-L-rhamnose => dTDP-L-rhamnose. dTDP-L-rhamnose + NADP+ <=> dTDP-4-dehydro-beta-L-rhamnose + NADPH + H+ (R02777, EC 1.1.1.133). Catalysed by dTDP-4-dehydrorhamnose reductase: BUW96_24580.

Name of this pathway: Polyketide sugar unit biosynthesis - Achromobacter insolitus
KEGG pathway ais00523
Class: Metabolism > Metabolism of terpenoids and polyketides

[Modules complete in this genome]
  dTDP-L-Rha biosynthesis, Glc-1P => dTDP-L-Rha (M00793)
